MapMan bin: Nucleotide metabolism > purines > salvage pathway > AMP deaminase activities
Species: Cyanidioschyzon merolae
Database: MapMan bin assignment (Mercator4 X4, Ensembl Plants 39)
Identifier: 6.1.4.4
Parent bin: Nucleotide metabolism > purines > salvage pathway
Child terms with annotated genes: Nucleotide metabolism > purines > salvage pathway > AMP deaminase activities > membrane-associated AMP deaminase (1); Nucleotide metabolism > purines > salvage pathway > AMP deaminase activities > soluble AMP deaminase (1)

Nucleotide metabolism > purines > salvage pathway > AMP deaminase activities > membrane-associated AMP deaminase (1):
CYME_CMI114C

Nucleotide metabolism > purines > salvage pathway > AMP deaminase activities > soluble AMP deaminase (1):
CMH009C
